Regulon: 676788532 targets
Species: Sisymbrium irio
Database: PlantRegMap
Method: promoter scan with the factor's binding motif, no further support

Genes with the motif in their promoter (946):
676696892, 676697092, 676697216, 676697252, 676697464, 676697708, 676697732, 676698078, 676698134, 676698574, 676698780, 676699382, 676699806, 676699836, 676699854, 676699940, 676700036, 676700080, 676701150, 676701236, 676701386, 676701784, 676701818, 676702032, 676702218,
676702232, 676702362, 676702588, 676702604, 676702606, 676702610, 676703078, 676703156, 676703504, 676703562, 676703794, 676703916, 676704034, 676704478, 676704664, 676704752, 676704754, 676705118, 676705154, 676705224, 676705460, 676705578, 676705610, 676705620, 676705716,
676705844, 676705920, 676706060, 676706078, 676706272, 676706276, 676706398, 676706500, 676706800, 676706988, 676707012, 676707016, 676707110, 676707196, 676707264, 676707322, 676707342, 676707400, 676707410, 676707424, 676707426, 676707700, 676707918, 676707926, 676708004,
676708012, 676708112, 676708124, 676708142, 676708202, 676708308, 676708342, 676708446, 676708448, 676708470, 676708652, 676708662, 676708846, 676708854, 676708934, 676709064, 676709100, 676709172, 676709490, 676709626, 676709710, 676709884, 676710388, 676710494, 676710496,
676710654, 676710762, 676710842, 676710870, 676710872, 676710888, 676710950, 676711052, 676711090, 676711108, 676711220, 676711348, 676711442, 676711466, 676711530, 676711556, 676711646, 676711654, 676711664, 676711800, 676711802, 676711900, 676711904, 676711922, 676712084,
676712108, 676712112, 676712136, 676712168, 676712170, 676712470, 676712482, 676712504, 676712558, 676712854, 676713064, 676713140, 676713182, 676713314, 676713880, 676713950, 676714058, 676714214, 676714308, 676714358, 676714372, 676714546, 676714622, 676714624, 676714710,
676714754, 676714770, 676714878, 676714960, 676715056, 676715120, 676715224, 676715448, 676715510, 676715592, 676715708, 676716010, 676716078, 676716374, 676716500, 676716668, 676716764, 676716782, 676716790, 676716816, 676717162, 676717184, 676717284, 676717312, 676717322,
676717350, 676717394, 676717592, 676717898, 676717958, 676718078, 676718086, 676718128, 676718278, 676718394, 676718644, 676718646, 676718648, 676718722, 676718792, 676718802, 676718814, 676718924, 676718932, 676719102, 676719124, 676719130, 676719206, 676719286, 676719300,
676719420, 676719630, 676719676, 676719810, 676719858, 676720086, 676720090, 676720328, 676720434, 676720604, 676720716, 676720738, 676720786, 676720998, 676721006, 676721088, 676721178, 676721310, 676721312, 676721384, 676721486, 676721582, 676721838, 676721928, 676721994,
676722288, 676722330, 676722338, 676722348, 676722384, 676722612, 676722932, 676723016, 676723146, 676723526, 676723982, 676724036, 676724092, 676724110, 676724116, 676724354, 676724430, 676724444, 676724582, 676724654, 676724662, 676724690, 676724766, 676724920, 676724982,
676725004, 676725260, 676725384, 676725708, 676725810, 676725844, 676725974, 676726146, 676726274, 676726346, 676726350, 676726392, 676726624, 676727116, 676727580, 676727764, 676727792, 676728066, 676728146, 676728234, 676728236, 676728318, 676728338, 676728372, 676728374,
676728518, 676728592, 676728598, 676728640, 676728932, 676728974, 676728996, 676729012, 676729146, 676729214, 676729236, 676729308, 676729312, 676729344, 676729416, 676729500, 676729516, 676729542, 676729560, 676729802, 676729876, 676729918, 676730058, 676730164, 676730188,
676730594, 676730642, 676730840, 676730868, 676730944, 676730974, 676730976, 676730986, 676731032, 676731036, 676731090, 676731272, 676731366, 676731588, 676731598, 676731800, 676732116, 676732134, 676732148, 676732150, 676732334, 676732344, 676732364, 676732434, 676732748,
676732808, 676732812, 676732836, 676732974, 676733050, 676733056, 676733232, 676733282, 676733348, 676733446, 676733468, 676733514, 676733670, 676733712, 676734010, 676734146, 676734234, 676734320, 676734328, 676734660, 676734862, 676734916, 676734924, 676735030, 676735114,
676735116, 676735162, 676735184, 676735216, 676735238, 676735320, 676735352, 676735404, 676735448, 676735560, 676735798, 676735802, 676735870, 676735896, 676735966, 676735968, 676736026, 676736052, 676736094, 676736212, 676736234, 676736520, 676736784, 676736890, 676736892,
676736908, 676736918, 676737142, 676737144, 676737150, 676737260, 676737292, 676737380, 676737472, 676737688, 676737698, 676737710, 676737722, 676737878, 676737940, 676737962, 676738064, 676738144, 676738162, 676738202, 676738256, 676738288, 676738414, 676738574, 676738642,
676738744, 676738914, 676738916, 676738938, 676738994, 676739026, 676739268, 676739450, 676739452, 676739606, 676739642, 676739728, 676739820, 676740130, 676740182, 676740184, 676740264, 676740266, 676740462, 676740536, 676740538, 676740904, 676740984, 676741034, 676741088,
676741328, 676741362, 676741416, 676741550, 676741620, 676741696, 676741766, 676741790, 676742190, 676742316, 676742320, 676742404, 676742418, 676742678, 676742722, 676743040, 676743068, 676743070, 676743262, 676743346, 676743522, 676743552, 676743638, 676744000, 676744092,
676744212, 676744214, 676744598, 676744630, 676744662, 676744818, 676745048, 676745058, 676745064, 676745164, 676745446, 676745634, 676745734, 676745858, 676745950, 676746112, 676746152, 676746154, 676746196, 676746198, 676746240, 676746326, 676746422, 676746576, 676746578,
676746580, 676746614, 676746678, 676746696, 676746936, 676747046, 676747292, 676747316, 676747486, 676747732, 676747748, 676747914, 676747970, 676748182, 676748360, 676748564, 676748830, 676748846, 676748906, 676748914, 676748944, 676749128, 676749206, 676749532, 676749536,
676749666, 676749778, 676749854, 676749880, 676749900, 676749902, 676749974, 676750020, 676750466, 676750614, 676750656, 676750904, 676751080, 676751354, 676751506, 676751578, 676751726, 676751764, 676751876, 676752264, 676752270, 676752414, 676752430, 676752448, 676752498,
676752574, 676752700, 676753022, 676753106, 676753118, 676753220, 676753284, 676753324, 676753424, 676753444, 676753446, 676753480, 676753482, 676753544, 676753582, 676753700, 676753744, 676753752, 676753810, 676754008, 676754094, 676754320, 676754454, 676754556, 676754672,
676754718, 676754916, 676754918, 676754922, 676755006, 676755020, 676755064, 676755176, 676755268, 676755376, 676755422, 676755452, 676755542, 676755598, 676755816, 676755908, 676755936, 676755948, 676756006, 676756022, 676756096, 676756298, 676756498, 676756966, 676756970,
676757098, 676757228, 676757314, 676757334, 676757336, 676757410, 676757464, 676757704, 676758088, 676758290, 676758338, 676758460, 676758498, 676758704, 676758740, 676758848, 676759190, 676759206, 676759254, 676759350, 676759562, 676759732, 676759734, 676759760, 676759766,
676759778, 676760042, 676760396, 676760502, 676760510, 676760612, 676760676, 676760886, 676760898, 676761052, 676761122, 676761238, 676761466, 676761468, 676761474, 676761920, 676761932, 676762034, 676762124, 676762144, 676762196, 676762210, 676762328, 676762332, 676762678,
676762922, 676762978, 676763060, 676763156, 676763566, 676763674, 676763692, 676763864, 676763940, 676763984, 676763986, 676764034, 676764042, 676764046, 676764048, 676764098, 676764232, 676764280, 676764508, 676764682, 676764754, 676764854, 676764892, 676764956, 676765026,
676765116, 676765178, 676765188, 676765500, 676765608, 676765748, 676766158, 676766208, 676766262, 676766344, 676766356, 676766376, 676766534, 676766544, 676766600, 676766736, 676766758, 676767132, 676767256, 676767258, 676767264, 676767378, 676767426, 676767584, 676767616,
676767856, 676767880, 676767900, 676768012, 676768014, 676768068, 676768124, 676768126, 676768170, 676768358, 676768402, 676768606, 676768608, 676768796, 676768936, 676769462, 676769506, 676769692, 676769704, 676769760, 676769960, 676769990, 676770060, 676770062, 676770134,
676770136, 676770174, 676770234, 676770284, 676770322, 676770498, 676770522, 676770602, 676770630, 676770642, 676770688, 676771166, 676771492, 676771548, 676771610, 676771766, 676771784, 676771806, 676771894, 676772028, 676772094, 676772098, 676772136, 676772202, 676772440,
676772544, 676772610, 676772816, 676772818, 676772836, 676772904, 676772988, 676773008, 676773232, 676773260, 676773486, 676773670, 676773758, 676773760, 676773786, 676773810, 676773812, 676774062, 676774324, 676774386, 676774420, 676774436, 676774548, 676774650, 676774816,
676774884, 676774970, 676774986, 676774990, 676775026, 676775092, 676775130, 676775172, 676775198, 676775206, 676775222, 676775266, 676775370, 676776150, 676776288, 676776370, 676776458, 676776642, 676776718, 676776740, 676776742, 676776834, 676776892, 676776984, 676777214,
676777412, 676777688, 676777804, 676777960, 676777978, 676778404, 676778530, 676778550, 676778566, 676778862, 676778942, 676779288, 676779290, 676779862, 676779898, 676780050, 676780116, 676780156, 676780172, 676780226, 676780448, 676780526, 676780606, 676780608, 676780616,
676780646, 676780668, 676780742, 676780766, 676780832, 676780834, 676780844, 676780900, 676780916, 676781038, 676781124, 676781268, 676781290, 676781296, 676781364, 676781612, 676781614, 676781706, 676781710, 676781840, 676782038, 676782124, 676782326, 676782366, 676782390,
676782452, 676782516, 676782534, 676782822, 676782910, 676783404, 676783412, 676783626, 676783636, 676783698, 676783754, 676783830, 676783878, 676784074, 676784582, 676784626, 676784754, 676784766, 676784846, 676784996, 676785112, 676785146, 676785174, 676785210, 676785244,
676785306, 676785310, 676785326, 676785514, 676785706, 676785708, 676785790, 676786140, 676786154, 676786218, 676786220, 676786270, 676786390, 676786410, 676786444, 676786856, 676786858, 676786910, 676787050, 676787436, 676787550, 676787582, 676787604, 676787682, 676787734,
676787746, 676787956, 676787958, 676788326, 676788328, 676788646, 676788852, 676788918, 676788920, 676789060, 676789064, 676789072, 676789074, 676789132, 676789310, 676789526, 676789586, 676789590, 676789648, 676789792, 676789794, 676789838, 676790004, 676790174, 676790380,
676790414, 676790644, 676790952, 676790980, 676790994, 676791042, 676791142, 676791216, 676791252, 676791684, 676792032, 676792054, 676792284, 676792398, 676792504, 676792570, 676792586, 676792608, 676792786, 676792808, 676792896, 676792900, 676792946, 676793026, 676793056,
676793088, 676793122, 676793130, 676793338, 676793560, 676793890, 676794086, 676794114, 676794120, 676794128, 676794136, 676794138, 676794142, 676794198, 676794332, 676794368, 676794370, 676794534, 676794624, 676794856, 676795030
